Pathway: Biotin metabolism - Corynebacterium lizhenjunii
KEGG pathway cliz00780
Organism: Corynebacterium lizhenjunii (Prokaryotes > Bacteria > Actinomycetota > Corynebacterium)
The steps and any description are KEGG's general ones. This genome's genes are matched to them by orthology.
Class: Metabolism > Metabolism of cofactors and vitamins

Reactions
- 3-Ketoglutaryl-[acp] methyl ester => 3-Hydroxyglutaryl-[acp] methyl ester. 3-Ketoglutaryl-[acp] methyl ester + NADPH + H+ <=> 3-Hydroxyglutaryl-[acp] methyl ester + NADP+ (R10116, EC 1.1.1.100). Catalysed by 3-oxoacyl-[acyl-carrier protein] reductase: G7Y31_10260.
- 3-Ketopimeloyl-[acp] methyl ester => 3-Hydroxypimeloyl-[acp] methyl ester. 3-Ketopimeloyl-[acp] methyl ester + NADPH + H+ <=> 3-Hydroxypimeloyl-[acp] methyl ester + NADP+ (R10120, EC 1.1.1.100). Catalysed by 3-oxoacyl-[acyl-carrier protein] reductase: G7Y31_10260.
- Dethiobiotin => Biotin. Dethiobiotin + Sulfur donor + 2 S-Adenosyl-L-methionine + 2 e- + 2 H+ <=> Biotin + 2 L-Methionine + 2 5'-Deoxyadenosine (R01078, EC 2.8.1.6). Catalysed by biotin synthase: bioB (G7Y31_00360).
- Biotin => Biotinyl-5'-AMP. ATP + Biotin <=> Diphosphate + Biotinyl-5'-AMP (R01074, EC 6.3.4.15). Catalysed by BirA family transcriptional regulator, biotin operon repressor / biotin---[acetyl-CoA-carboxylase] ligase: G7Y31_09160.
- Biotinyl-5'-AMP => Holo-[carboxylase]. Biotinyl-5'-AMP + Apo-[carboxylase] <=> AMP + Holo-[carboxylase] (R05145, EC 6.3.4.15). Catalysed by BirA family transcriptional regulator, biotin operon repressor / biotin---[acetyl-CoA-carboxylase] ligase: G7Y31_09160.
